7-cyano-7-deazaguanine biosynthesis in Nitrosopumilus maritimus SCM1

Class: Purine metabolism. Proteins placed by automatic annotation (unreviewed entries).

Member: 7-carboxy-7-deazaguanine synthase (EC 4.3.99.3). Genes: queE (Nmar_0037, A9A528)
  6-carboxy-5,6,7,8-tetrahydropterin + H(+) = 7-carboxy-7-carbaguanine + NH4(+) [RHEA:27974]
